Transport, extracellular in Bacillus korlensis NBRC 107688
Subsystem of EMBL GEMs Bacillus korlensis NBRC 107688, a genome-scale metabolic model of Bacillus korlensis NBRC 107688. It holds 43 reactions and 44 genes.
The model file names no subsystems; reactions are grouped by the subsystem or pathway that their identifiers have in BiGG, VMH, KEGG or MetaCyc, so a group may be only a fragment of its pathway.

- 4-Aminobutanoate [extracellular space] + H+ [extracellular space] <-> 4-Aminobutanoate [cytosol] + H+ [cytosol]. 4 aminobutyrate reversible transport in via proton symport, encoded by WP_066056194.1.
- Acetaldehyde [extracellular space] <-> Acetaldehyde [cytosol]. Acetaldehyde reversible transport, spontaneous (no gene).
- 2-Oxoglutarate [extracellular space] + H+ [extracellular space] <-> 2-Oxoglutarate [cytosol] + H+ [cytosol]. 2 oxoglutarate reversible transport via symport, encoded by WP_066052386.1.
- L-Alanine [extracellular space] + H+ [extracellular space] <-> L-Alanine [cytosol] + H+ [cytosol]. L alanine reversible transport via proton symport, encoded by WP_066048053.1 or WP_066048113.1 or WP_066054481.1.
- D Arabinose [extracellular space] <-> D Arabinose [cytosol]. D arabinose reversible transport, no gene assigned.
- L-Arginine [extracellular space] + H+ [extracellular space] -> L-Arginine [cytosol] + H+ [cytosol]. L arganine reversible transport via proton symport, encoded by WP_066051605.1 or WP_066052508.1 or WP_066056194.1 or WP_066059111.1.
- L-Aspartate [extracellular space] + 2 H+ [extracellular space] -> L-Aspartate [cytosol] + 2 H+ [cytosol]. Aspartate transport via proton symport (2 H), encoded by WP_066059684.1.
- Benzoate [extracellular space] <-> Benzoate [cytosol]. Benzoate transport (diffusion), spontaneous (no gene).
- 1,5-Diaminopentane [cytosol] + H+ [extracellular space] + L-Lysine [extracellular space] -> H+ [cytosol] + L-Lysine [cytosol] + 1,5-Diaminopentane [extracellular space]. Lysine/Cadaverine antiporter, no gene assigned.
- Choline [extracellular space] + H+ [extracellular space] <-> Choline [cytosol] + H+ [cytosol]. Choline transport via proton symport, encoded by WP_066051461.1.
- CO2 [extracellular space] <-> CO2 [cytosol]. CO2 transporter via diffusion, spontaneous (no gene).
- Cytidine [extracellular space] + Sodium [extracellular space] -> Cytidine [cytosol] + Sodium [cytosol]. Cytidine transport in via sodium symport, encoded by WP_066054203.1.
- Deoxycytidine [extracellular space] + H+ [extracellular space] -> Deoxycytidine [cytosol] + H+ [cytosol]. Deoxycytidine transport in via proton symport, encoded by WP_066054203.1 or WP_066057720.1.
- ATP [cytosol] + H2O [cytosol] + Deoxyribose [extracellular space] -> ADP [cytosol] + H+ [cytosol] + Phosphate [cytosol] + Deoxyribose [cytosol]. Deoxyribose transport via ABC system, encoded by WP_066055969.1 and WP_066055971.1 and WP_066055975.1 and WP_066055981.1.
- Fumarate [extracellular space] + 2 H+ [extracellular space] -> Fumarate [cytosol] + 2 H+ [cytosol]. Fumarate transport via proton symport (2 H), encoded by WP_066059684.1.
- Glycolate [extracellular space] + H+ [extracellular space] <-> Glycolate [cytosol] + H+ [cytosol]. Glycolate transport via proton symport, reversible, no gene assigned.
- Glycerol [cytosol] <-> Glycerol [extracellular space]. Glycerol transport via channel, encoded by WP_066047944.1.
- Glycine [extracellular space] + H+ [extracellular space] <-> Glycine [cytosol] + H+ [cytosol]. Glycine reversible transport via proton symport, encoded by WP_066054481.1.
- Reduced glutathione [extracellular space] -> Reduced glutathione [cytosol]. Glutathione transport, no gene assigned.
- Guanine [extracellular space] + H+ [extracellular space] -> Guanine [cytosol] + H+ [cytosol]. Guanine reversible transport via proton symport, encoded by WP_066051712.1 or WP_066057144.1.
- H2O [extracellular space] <-> H2O [cytosol]. H2O transport via diffusion, spontaneous (no gene).
- Hydrogen sulfide [extracellular space] <-> Hydrogen sulfide [cytosol]. H2St, spontaneous (no gene).
- H+ [extracellular space] + Hypoxanthine [extracellular space] -> H+ [cytosol] + Hypoxanthine [cytosol]. Hypoxanthine reversible transport via proton symport, encoded by WP_066051712.1 or WP_066057144.1.
- H+ [extracellular space] + Potassium [extracellular space] -> H+ [cytosol] + Potassium [cytosol]. Potassium reversible transport  via proton symport, encoded by WP_066055034.1 or (WP_066048097.1 and WP_066059882.1).
- H+ [extracellular space] + L-Lysine [extracellular space] -> H+ [cytosol] + L-Lysine [cytosol]. L lysine reversible transport via proton symport, encoded by WP_066051078.1.
- 2 H+ [extracellular space] + L-Malate [extracellular space] -> 2 H+ [cytosol] + L-Malate [cytosol]. Malate transport via proton symport (2 H), encoded by WP_066059684.1.
- Sodium [cytosol] + H+ [extracellular space] -> H+ [cytosol] + Sodium [extracellular space]. Sodium proton antiporter  HNA is 11, encoded by WP_066048863.1 or WP_066054894.1 or WP_066056044.1 or WP_066056047.1 or WP_066056052.1 or WP_066056053.1 or WP_066056056.1 or WP_066056057.1 or WP_066056340.1 or WP_066059592.1.
- 2 Sodium [cytosol] + 3 H+ [extracellular space] -> 3 H+ [cytosol] + 2 Sodium [extracellular space]. Sodium proton antiporter (H:NA is 1.5), encoded by WP_066055528.1.
- Ammonium [extracellular space] <-> Ammonium [cytosol]. Ammonia reversible transport, encoded by WP_066054990.1 or WP_066056541.1 (can also be spontaneous).
- Nitric oxide [extracellular space] <-> Nitric oxide [cytosol]. NO transport (diffusion), no gene assigned.
- O2 [extracellular space] <-> O2 [cytosol]. O2 transport  diffusion, spontaneous (no gene).
- H+ [extracellular space] + Phosphate [extracellular space] <-> H+ [cytosol] + Phosphate [cytosol]. Phosphate reversible transport via symport, encoded by WP_066048279.1.
- H+ [extracellular space] + L-Proline [extracellular space] <-> H+ [cytosol] + L-Proline [cytosol]. L proline reversible transport via proton symport, encoded by WP_066048833.1 or WP_066054309.1 or WP_066057779.1.
- Sodium [extracellular space] + L-Proline [extracellular space] -> Sodium [cytosol] + L-Proline [cytosol]. Na+/Proline-L symporter, encoded by WP_066057804.1.
- Sodium [extracellular space] + L-Serine [extracellular space] -> Sodium [cytosol] + L-Serine [cytosol]. L-serine via sodium symport, encoded by WP_066053685.1.
- 2 Sodium [extracellular space] + Sulfate [extracellular space] -> 2 Sodium [cytosol] + Sulfate [cytosol]. SO4t4 2, encoded by WP_066050863.1.
- Spermidine [cytosol] + H+ [extracellular space] -> H+ [cytosol] + Spermidine [extracellular space]. Spermidine transport out via proton antiport, encoded by WP_066059853.1.
- 2 H+ [extracellular space] + Succinate [extracellular space] -> 2 H+ [cytosol] + Succinate [cytosol]. Succinate transport via proton symport (2 H), encoded by WP_066059684.1.
- H+ [extracellular space] + Succinate [extracellular space] <-> H+ [cytosol] + Succinate [cytosol]. Succinate transport via proton symport, encoded by WP_066052386.1 or WP_066059684.1.
- Sodium [extracellular space] + Thymidine [extracellular space] -> Sodium [cytosol] + Thymidine [cytosol]. Thymidine transport in via sodium symport, encoded by WP_066054203.1.
- Sodium [extracellular space] + L-Threonine [extracellular space] -> Sodium [cytosol] + L-Threonine [cytosol]. L-threonine  via sodium symport, encoded by WP_066053685.1.
- H+ [extracellular space] + Uridine [extracellular space] -> H+ [cytosol] + Uridine [cytosol]. Uridine transport in via proton symport, encoded by WP_066054203.1 or WP_066057720.1.
- Sodium [extracellular space] + Uridine [extracellular space] -> Sodium [cytosol] + Uridine [cytosol]. Uridine transport in via sodium symport, encoded by WP_066054203.1.

Genes: WP_066056194.1, WP_066052386.1, WP_066048053.1, WP_066048113.1, WP_066054481.1, WP_066051605.1, WP_066052508.1, WP_066059111.1, WP_066059684.1, WP_066051461.1, WP_066054203.1, WP_066057720.1, WP_066055969.1, WP_066055971.1, WP_066055975.1, WP_066055981.1, WP_066047944.1, WP_066051712.1, WP_066057144.1, WP_066055034.1, WP_066048097.1, WP_066059882.1, WP_066051078.1, WP_066048863.1, WP_066054894.1, WP_066056044.1, WP_066056047.1, WP_066056052.1, WP_066056053.1, WP_066056056.1, WP_066056057.1, WP_066056340.1, WP_066059592.1, WP_066055528.1, WP_066054990.1, WP_066056541.1, WP_066048279.1, WP_066048833.1, WP_066054309.1, WP_066057779.1, WP_066057804.1, WP_066053685.1, WP_066050863.1, WP_066059853.1